# Slc15a3
Organism: Rattus norvegicus (translated from human by orthology)
Evidence: text mining, prediction, high-throughput screens or automatic expansion of pathway diagrams; not curated as such by hand
Identifier: Q924V4
Protein name: Solute carrier family 15 member 3

Text-mined or predicted regulation:
- Transcription factors without a cited paper, each regulates transcription of Slc15a3: A0A8I5ZMQ8, E2f4, Egr1, Esr1, Tfap2c [PAZAR, DoRothEA confidence D]; Foxa1 [ENCODE-proximal, PAZAR, DoRothEA confidence D]; Spi1 [ARACNe-GTEx, PAZAR, DoRothEA confidence D]